Steroid degradation - Aeromonas veronii B565
KEGG pathway avr00984
Organism: Aeromonas veronii B565 (Prokaryotes > Bacteria > other Gammaproteobacteria > Aeromonas)
Derived from the reference map by orthology, which does not show that the pathway is active here.
Class: Metabolism > Xenobiotics biodegradation and metabolism

Reactions:
* 3-[(3aS,4S,5R,7aS)-5-Hydroxy-7a-methyl-1-oxooctahydro-1H-inden-4-yl]-3-oxopropanoyl-CoA => Acetyl-CoA + (3aS,4S,5R,7aS)-5-Hydroxy-7a-methyl-1-oxooctahydro-1H-indene-4-carboxyl-CoA. 3-[(3aS,4S,5R,7aS)-5-Hydroxy-7a-methyl-1-oxooctahydro-1H-inden-4-yl]-3-oxopropanoyl-CoA + CoA <=> (3aS,4S,5R,7aS)-5-Hydroxy-7a-methyl-1-oxooctahydro-1H-indene-4-carboxyl-CoA + Acetyl-CoA (R13479, EC 2.3.1.16). Catalysed by acetyl-CoA acyltransferase: B565_2038, B565_3935.
* 9-Carboxy-6-methyl-3,7-dioxononanoyl-CoA => Acetyl-CoA + 7-Carboxy-4-methyl-5-oxoheptanoyl-CoA. 9-Carboxy-6-methyl-3,7-dioxononanoyl-CoA + CoA <=> 7-Carboxy-4-methyl-5-oxoheptanoyl-CoA + Acetyl-CoA (R13483, EC 2.3.1.16). Catalysed by acetyl-CoA acyltransferase: B565_2038, B565_3935.
* 3,24-Dioxocholest-4-en-26-oyl-CoA => Propanoyl-CoA + 3-Oxochol-4-en-24-oyl-CoA. 3,24-Dioxocholest-4-en-26-oyl-CoA + CoA <=> 3-Oxochol-4-en-24-oyl-CoA + Propanoyl-CoA (R13467, EC 2.3.1.16). Catalysed by acetyl-CoA acyltransferase: B565_2038, B565_3935.
* 3,22-Dioxochol-4-en-24-oyl-CoA => Acetyl-CoA + 3-Oxopregnene-20-carboxyl-CoA. 3,22-Dioxochol-4-en-24-oyl-CoA + CoA <=> 3-Oxopregnene-20-carboxyl-CoA + Acetyl-CoA (R13471, EC 2.3.1.16). Catalysed by acetyl-CoA acyltransferase: B565_2038, B565_3935.
